Coenzyme A biosynthesis in Pseudoduganella ginsengisoli

Class: Cofactor biosynthesis. Proteins placed by automatic annotation (unreviewed entries).

Sub-pathway: CoA from (R)-pantothenate
Step 1 of 5: pantothenate kinase (EC 2.7.1.33). Genes: coaX (GM668_08280, A0A6L6PX03)
  (R)-pantothenate + ATP = (R)-4'-phosphopantothenate + ADP + H(+) [RHEA:16373]
Step 3 of 5: phosphopantothenoylcysteine decarboxylase (EC 4.1.1.36); phosphopantothenate--cysteine ligase (CTP) (EC 6.3.2.5). Genes: coaBC (GM668_00450, A0A6L6PTE5)
  N-[(R)-4-phosphopantothenoyl]-L-cysteine + H(+) = (R)-4'-phosphopantetheine + CO2 [RHEA:16793]
  (R)-4'-phosphopantothenate + L-cysteine + CTP = N-[(R)-4-phosphopantothenoyl]-L-cysteine + CMP + diphosphate + H(+) [RHEA:19397]
Step 4 of 5: pantetheine-phosphate adenylyltransferase (EC 2.7.7.3). Genes: coaD (GM668_13385, A0A6L6PZS7), coaD (GM668_12490, A0A6L6Q1H9)
  (R)-4'-phosphopantetheine + ATP + H(+) = 3'-dephospho-CoA + diphosphate [RHEA:19801]
Step 5 of 5: dephospho-CoA kinase (EC 2.7.1.24). Genes: coaE (GM668_07085, A0A6L6PYR0)
  3'-dephospho-CoA + ATP = ADP + CoA + H(+) [RHEA:18245]
